Reactions with no subsystem in unclassified Ruminococcus (metagenomic species pangenome msp_0445) (part 1 of 2)
Subsystem of Gut microbiome atlas model msp_0445, a genome-scale metabolic model of unclassified Ruminococcus (metagenomic species pangenome msp_0445). It holds 335 reactions.

1. CoA:NAD+ oxidoreductase (rxn00067), EC 1.8.1.14
   NADH + H+ + CoA-disulfide => NAD + 2 CoA  (cytosol)

2. Triphosphate phosphohydrolase (rxn00106), EC 3.6.1.25, 3.6.1.1
   Phosphate + PPi => H2O + Triphosphate  (cytosol)

3. ATP:polyphosphate phosphotransferase (rxn00104), EC 2.7.4.1
   ADP + H+ + Triphosphate => ATP + PPi  (cytosol)

4. adenylate kinase (Inorganic triphosphate) (rxn10052), EC 2.7.4.3
   AMP + H+ + Triphosphate <=> ADP + PPi  (cytosol)

5. Adenosine 3',5'-bisphosphate 3'(2')-phosphohydrolase (rxn00137), EC 3.1.3.7
   H2O + Adenosine 3-5-bisphosphate => Phosphate + AMP + H+  (cytosol)

6. D-Glucose-6-phosphate ketol-isomerase (rxn00558), EC 5.3.1.9
   D-glucose-6-phosphate <=> D-fructose-6-phosphate  (cytosol)

7. Pyrophosphate:D-fructose-6-phosphate 1-phosphotransferase (rxn00551), EC 2.7.1.90
   PPi + D-fructose-6-phosphate => Phosphate + H+ + D-fructose-1,6-bisphosphate  (cytosol)

8. CTP:D-fructose-6-phosphate 1-phosphotransferase (rxn00554), EC 2.7.1.11
   CTP + D-fructose-6-phosphate => CDP + D-fructose-1,6-bisphosphate  (cytosol)

9. CTP:pyruvate O2-phosphotransferase (rxn00411), EC 2.7.1.40
   Phosphoenolpyruvate + CDP => Pyruvate + CTP  (cytosol)

10. Cystathionine L-homocysteine-lyase (deaminating) (rxn00950), EC 4.4.1.8
   H2O + Cystathionine <=> NH3 + Pyruvate + Homocysteine  (cytosol)

11. 2-Acetolactate pyruvate-lyase (carboxylating) (rxn02185), EC 2.2.1.6
   TPP + ALCTT <=> Pyruvate + 2-Hydroxyethyl-ThPP  (cytosol)

12. rxn05938, EC 1.2.7.1
   CoA + Pyruvate + Oxidizedferredoxin => CO2 + Acetyl-CoA + H+ + Reducedferredoxin  (cytosol)

13. Acetyl-CoA:maltose O-acetyltransferase (rxn01133), EC 2.3.1.79
   Acetyl-CoA + Maltose => CoA + Acetyl-maltose  (cytosol)

14. Acetyl-CoA:kanamycin-B N6'-acetyltransferase (rxn01379), EC 2.3.1.82
   Acetyl-CoA + Bekanamycin => CoA + H+ + N6'-Acetylkanamycin-B  (cytosol)

15. Acetyl-CoA:chloramphenicol O3-acetyltransferase (rxn02199), EC 2.3.1.28
   Acetyl-CoA + Chloramphenicol => CoA + Chloramphenicol 3-acetate  (cytosol)

16. Acyl-CoA:beta-D-galactoside 6-acetyltransferase (rxn06190), EC 2.3.1.18
   Acetyl-CoA + beta-D-Galactoside => CoA + 6-Acetyl-beta-D-galactoside  (cytosol)

17. D-glucose O-acetyltransferase (rxn08607), EC 2.3.1.79
   Acetyl-CoA + D-Glucose => CoA + 6-Acetyl-D-glucose  (cytosol)

18. Spermidine acetyltransferase (N8) (rxn09265), EC 2.3.1.57
   Acetyl-CoA + Spermidine => CoA + H+ + N8-Acetylspermidine  (cytosol)

19. Spermidine acetyltransferase (spermine) (rxn09949), EC 2.3.1.57
   2 Acetyl-CoA + Spermine => 2 CoA + 2 H+ + N1,N12-Diacetylspermine  (cytosol)

20. Acetyl-CoA:histone acetyltransferase (rxn11984), EC 2.3.1.48
   Acetyl-CoA + Histone-L-lysine => CoA + Acetylhistone  (cytosol)

21. Biomass_Bacteria
   54.613 H2O + 59.98 ATP + 0.001787 NAD + 4.5e-05 NADH + 0.000335 NADPH + 0.000112 NADP + 0.000168 CoA + 0.01128 NH3 + 0.000223 FAD + 0.000223 Pyridoxal phosphate + 0.000223 S-Adenosyl-L-methionine + 0.000279 Acetyl-CoA + 0.2557 L-Glutamate + 0.000223 Heme + 0.003008 Mn2+ + 0.5953 Glycine + 0.003008 Zn2+ + 0.4991 L-Alanine + 0.2091 GTP + 0.3334 L-Lysine + 0.2342 L-Aspartate + 0.000223 GSH + 0.00376 Sulfate + 0.2874 L-Arginine + 0.1298 CTP + 0.2557 L-Glutamine + 0.2097 L-Serine + 0.000223 TPP + 0.003008 Cu2+ + 0.1493 L-Methionine + 0.1401 UTP + 0.004512 Ca2+ + 0.05523 L-Tryptophan + 0.18 L-Phenylalanine + 0.134 L-Tyrosine + 3.1e-05 Malonyl-CoA + 9.8e-05 Succinyl-CoA + 0.08899 L-Cysteine + 0.000223 Tetrahydrofolate + 0.004512 Cl- + 0.4378 L-Leucine + 0.02481 dATP + 0.03327 Putrescine + 0.0921 L-Histidine + 0.000223 5-10-Methylenetetrahydrofolate + 0.2148 L-Proline + 0.2342 L-Asparagine + 0.003008 Co2+ + 0.4119 L-Valine + 0.2465 L-Threonine + 0.000223 10-Formyltetrahydrofolate + 0.000223 Chorismate + 0.000223 Riboflavin + 0.02561 dGTP + 0.007519 Mg + 0.006744 Spermidine + 0.2823 L-Isoleucine + 0.000223 5-Methyltetrahydrofolate + 0.02561 dCTP + 0.02481 TTP + 0.000223 Siroheme + 5.5e-05 Bactoprenyl diphosphate + 0.006767 Fe2+ + 0.006767 fe3 + 0.001345 two linked disacharide tripeptide murein units (uncrosslinked, middle of chain) + 0.000605 two disacharide linked murein units, tripeptide crosslinked tetrapeptide (A2pm->D-ala) (middle of chain) + 0.005381 two linked disacharide tetrapeptide murein units (uncrosslinked, middle of chain) + 0.005448 two disacharide linked murein units, tetrapeptide corsslinked tetrapeptide (A2pm->D-ala) (middle of chain) + 0.000673 three disacharide linked murein units (tetrapeptide crosslinked tetrapeptide (A2pm->D-ala) & tetrapeptide corsslinked tetrapeptide (A2pm->D-ala)) (middle of chain) => 59.81 ADP + 58.8062 Phosphate + 0.7498 PPi + 59.81 H+ + Biomass  (cytosol)

22. L-Glutamate:ferredoxin oxidoreductase (transaminating) (rxn05760), EC 1.4.7.1
   2 L-Glutamate + Oxidizedferredoxin <=> 2-Oxoglutarate + L-Glutamine + 2 H+ + Reducedferredoxin  (cytosol)

23. Oxalosuccinate:NADP+ oxidoreductase (decarboxylating) (rxn05794), EC 1.1.1.42
   NADPH + CO2 + 2-Oxoglutarate => NADP + 2 H+ + Oxalosuccinate  (cytosol)

24. 2-oxoglutarate synthase (rev) (rxn05939), EC 1.2.7.3
   CO2 + H+ + Succinyl-CoA + Reducedferredoxin <=> CoA + 2-Oxoglutarate + Oxidizedferredoxin  (cytosol)

25. rxn11732, EC 1.1.1.95
   NADH + 2-Oxoglutarate + H+ => NAD + 2-Hydroxyglutarate  (cytosol)

26. Reduced ferredoxin:H+ oxidoreductase (rxn05759), EC 1.12.7.2
   2 Oxidizedferredoxin + H2 => 2 H+ + 2 Reducedferredoxin  (cytosol)

27. Ferredoxin:NADP+ oxidoreductase (rxn05937), EC 1.18.1.2
   NADP + H+ + Reducedferredoxin <=> NADPH + Oxidizedferredoxin  (cytosol)

28. 2-oxobutanoate:ferredoxin 2-oxidoreductase (CoA-propionylating) (rxn05940), EC 1.2.7.1, 1.2.7.2
   CoA + 2-Oxobutyrate + Oxidizedferredoxin <=> CO2 + H+ + Propionyl-CoA + Reducedferredoxin  (cytosol)

29. PDH2 (rxn10951), EC 1.2.7.1
   CoA + Pyruvate + FMN + H+ => CO2 + Acetyl-CoA + FMNH2  (cytosol)

30. TMDSf (rxn11007), EC 2.1.1.45
   5-10-Methylenetetrahydrofolate + dUMP + FMNH2 <=> FMN + Tetrahydrofolate + dTMP  (cytosol)

31. rxn90004, EC 2.7.1.40
   Pyruvate + dCTP <=> Phosphoenolpyruvate + dCDP  (cytosol)

32. UTP:pyruvate O2-phosphotransferase (rxn00460), EC 2.7.1.40
   UDP + Phosphoenolpyruvate => Pyruvate + UTP  (cytosol)

33. rxn90005, EC 2.7.1.40
   Pyruvate + TTP <=> Phosphoenolpyruvate + dTDP  (cytosol)

34. ITP:pyruvate O2-phosphotransferase (rxn00517), EC 2.7.1.40
   Phosphoenolpyruvate + IDP => Pyruvate + ITP  (cytosol)

35. ITP:D-fructose-6-phosphate 1-phosphotransferase (rxn00557), EC 2.7.1.11
   ITP + D-fructose-6-phosphate => IDP + D-fructose-1,6-bisphosphate  (cytosol)

36. adentylate kinase (ITP) (rxn08067), EC 2.7.4.3
   AMP + ITP <=> ADP + IDP  (cytosol)

37. ITP:Sedoheptulose 7-phosphate 1-phosphotransferase (rxn01348), EC 2.7.1.11
   ITP + Sedoheptulose7-phosphate => IDP + Sedoheptulose 1,7-bisphosphate  (cytosol)

38. UTP:D-fructose-6-phosphate 1-phosphotransferase (rxn00556), EC 2.7.1.11
   UTP + D-fructose-6-phosphate => UDP + D-fructose-1,6-bisphosphate  (cytosol)

39. UTP:Sedoheptulose 7-phosphate 1-phosphotransferase (rxn01347), EC 2.7.1.11
   UTP + Sedoheptulose7-phosphate => UDP + Sedoheptulose 1,7-bisphosphate  (cytosol)

40. UDP-N-acetylglucosamine diphosphorylase (rxn09486), EC 2.7.7.23
   UTP + N-Acetyl-D-glucosamine1-phosphate <=> PPi + UDP-N-acetyl-D-galactosamine  (cytosol)

41. UDP-N-acetyl-D-galactosamine pyrophosphohydrolase (periplasm) (rxn09340), EC 3.6.1.45
   H2O + UDP-N-acetyl-D-galactosamine => UMP + N-Acetyl-D-galactosamine 1-phosphate  (cytosol)

42. UDPMurAc(oyl-L-Ala-D-gamma-Glu-L-Lys-D-Ala-D-Ala):undecaprenyl- (rxn03902), EC 2.7.8.13
   Undecaprenylphosphate + UDP-N-acetylmuramoyl-L-alanyl-D-glutamyl-L-lysyl-D-alanyl-D-alanine <=> UMP + N-acetylmuramoyl-L-alanyl-D-glutamyl-L-lysyl-D-alanyl-D-alanine-diphosphoundecaprenol  (cytosol)

43. UDP-N-acetylglucosamine-N-acetylmuramyl-(pentapeptide)pyrophosphoryl-undecaprenol N-acetylglucosamine transferase (rxn03405), EC 2.4.1.227
   UDP-N-acetylglucosamine + N-acetylmuramoyl-L-alanyl-D-glutamyl-L-lysyl-D-alanyl-D-alanine-diphosphoundecaprenol <=> UDP + Undecaprenyl-diphospho-N-acetylmuramoyl-(N-acetylglucosamine)-L-alanyl-D-glutamyl-L-lysyl-D-alanyl-D-alanine  (cytosol)

44. Undecaprenyl-diphospho-N-acetylmuramoyl-(N-acetylglucosamine)- (rxn03406), EC 6.3.1.2
   ATP + NH3 + Undecaprenyl-diphospho-N-acetylmuramoyl-(N-acetylglucosamine)-L-alanyl-D-glutamyl-L-lysyl-D-alanyl-D-alanine => ADP + Phosphate + H+ + Undecaprenyl-diphospho-N-acetylmuramoyl-(N-acetylglucosamine)-L-alanyl-D-glutaminyl-L-lysyl-D-alanyl-D-alanine  (cytosol)

45. (S)-2-Aceto-2-hydroxybutanoate pyruvate-lyase (carboxylating) (rxn03194), EC 2.2.1.6
   2-Oxobutyrate + 2-Hydroxyethyl-ThPP => TPP + 2-Aceto-2-hydroxybutanoate  (cytosol)

46. D-xylulose-5-phosphate:thiamin diphosphate (rxn04676), EC 2.2.1.1, 2.2.1.3
   TPP + D-Xylulose5-phosphate <=> Glyceraldehyde3-phosphate + 2-(1,2-Dihydroxyethyl)-TPP  (cytosol)

47. D-Sedoheptulose-7-phosphate:thiamin diphosphate (rxn04678), EC 2.2.1.1
   TPP + Sedoheptulose7-phosphate <=> ribose-5-phosphate + 2-(1,2-Dihydroxyethyl)-TPP  (cytosol)

48. CTP:Sedoheptulose 7-phosphate 1-phosphotransferase (rxn01346), EC 2.7.1.11
   CTP + Sedoheptulose7-phosphate => CDP + Sedoheptulose 1,7-bisphosphate  (cytosol)

49. CDP-diacylglycerol synthetase (n-C12:0) (rxn08306), EC 2.7.7.41
   CTP + 1,2-didodecanoyl-sn-glycerol 3-phosphate <=> PPi + CDP-1,2-didodecanoylglycerol  (cytosol)

50. Phosphatidylglycerol synthase (n-C12:0) (rxn09108), EC 2.7.8.5
   Glycerol-3-phosphate + CDP-1,2-didodecanoylglycerol <=> CMP + Phosphatidylglycerophosphate didodecanoyl  (cytosol)

51. CDP-diacylglycerol synthetase (n-C14:0) (rxn08307), EC 2.7.7.41
   CTP + 1,2-ditetradecanoyl-sn-glycerol 3-phosphate <=> PPi + CDP-1,2-ditetradecanoylglycerol  (cytosol)

52. Phosphatidylglycerol synthase (n-C14:0) (rxn09109), EC 2.7.8.5
   Glycerol-3-phosphate + CDP-1,2-ditetradecanoylglycerol <=> CMP + Phosphatidylglycerophosphate ditetradecanoyl  (cytosol)

53. CDP-diacylglycerol synthetase (n-C14:1) (rxn08308), EC 2.7.7.41
   CTP + 1,2-ditetradec-7-enoyl-sn-glycerol 3-phosphate <=> PPi + CDP-1,2-ditetradec-7-enoylglycerol  (cytosol)

54. Phosphatidylglycerol synthase (n-C14:1) (rxn09110), EC 2.7.8.5
   Glycerol-3-phosphate + CDP-1,2-ditetradec-7-enoylglycerol <=> CMP + Phosphatidylglycerophosphate ditetradec-7-enoyl  (cytosol)

55. CDP-diacylglycerol synthetase (n-C16:0) (rxn08309), EC 2.7.7.41
   CTP + 1,2-dihexadecanoyl-sn-glycerol 3-phosphate <=> PPi + CDP-1,2-dihexadecanoylglycerol  (cytosol)

56. Phosphatidylglycerol synthase (n-C16:0) (rxn09111), EC 2.7.8.5
   Glycerol-3-phosphate + CDP-1,2-dihexadecanoylglycerol => CMP + Phosphatidylglycerophosphate dihexadecanoyl  (cytosol)

57. CDP-diacylglycerol synthetase (n-C16:1) (rxn08310), EC 2.7.7.41
   CTP + 1,2-dihexadec-9-enoyl-sn-glycerol 3-phosphate <=> PPi + CDP-1,2-dihexadec-9-enoylglycerol  (cytosol)

58. Phosphatidylglycerol synthase (n-C16:1) (rxn09112), EC 2.7.8.5
   Glycerol-3-phosphate + CDP-1,2-dihexadec-9-enoylglycerol <=> CMP + Phosphatidylglycerophosphate dihexadec-9-enoyl  (cytosol)

59. CDP-diacylglycerol synthetase (n-C18:0) (rxn08311), EC 2.7.7.41
   CTP + 1,2-dioctadecanoyl-sn-glycerol 3-phosphate <=> PPi + CDP-1,2-dioctadecanoylglycerol  (cytosol)

60. Phosphatidylglycerol synthase (n-C18:0) (rxn09113), EC 2.7.8.5
   Glycerol-3-phosphate + CDP-1,2-dioctadecanoylglycerol <=> CMP + Phosphatidylglycerophosphate dioctadecanoyl  (cytosol)

61. CDP-diacylglycerol synthetase (n-C18:1) (rxn08312), EC 2.7.7.41
   CTP + 1,2-dioctadec-11-enoyl-sn-glycerol 3-phosphate <=> PPi + CDP-1,2-dioctadec-11-enoylglycerol  (cytosol)

62. Phosphatidylglycerol synthase (n-C18:1) (rxn09114), EC 2.7.8.5
   Glycerol-3-phosphate + CDP-1,2-dioctadec-11-enoylglycerol <=> CMP + Phosphatidylglycerophosphate dioctadec-11-enoyl  (cytosol)

63. ribonucleoside-triphosphate reductase (CTP) (flavodoxin) (rxn09237)
   CTP + flavodoxin (reduced) <=> H2O + dCTP + flavodoxin (oxidized)  (cytosol)

64. flavodoxin reductase (NADPH) (rxn08519), EC 1.18.1.2
   NADPH + H+ + flavodoxin (oxidized) <=> NADP + flavodoxin (reduced)  (cytosol)

65. ribonucleoside-triphosphate reductase (ATP) (flavodoxin) (rxn09235)
   ATP + flavodoxin (reduced) <=> H2O + dATP + flavodoxin (oxidized)  (cytosol)

66. rxn90003, EC 2.7.2.3
   H+ + dATP + 3-Phosphoglycerate <=> dADP + 1,3-Bisphospho-D-glycerate  (cytosol)

67. rxn90002, EC 2.7.2.3
   H+ + 3-Phosphoglycerate + dGTP <=> 1,3-Bisphospho-D-glycerate + dGDP  (cytosol)

68. mevalonate kinase (ctp) (rxn09616), EC 2.7.1.36
   CTP + Mevalonic acid => CDP + 5-phosphomevalonate  (cytosol)

69. phosphopantothenate-cysteine ligase (rxn10003), EC 6.3.2.5
   CTP + L-Cysteine + 4-phosphopantothenate => Phosphate + H+ + CDP + (R)-4'-Phosphopantothenoyl-L-cysteine  (cytosol)

70. isoheptadecanoyl-phosphatidate cytidylyltransferase (rxn10220), EC 2.7.7.41
   CTP + 1,2-diisoheptadecanoyl-sn-glycerol 3-phosphate <=> PPi + CDP-1,2-diisoheptadecanoylglycerol  (cytosol)

71. isoheptadecanoyl-CDPdiacylglycerol:sn-glycerol-3-phosphate 3-phosphatidyltransferase (rxn10259), EC 2.7.8.5
   Glycerol-3-phosphate + CDP-1,2-diisoheptadecanoylglycerol => CMP + Diisoheptadecanoylphosphatidylglycerophosphate  (cytosol)

72. anteisoheptadecanoyl-phosphatidate cytidylyltransferase (rxn10221), EC 2.7.7.41
   CTP + 1,2-dianteisoheptadecanoyl-sn-glycerol 3-phosphate <=> PPi + CDP-1,2-dianteisoheptadecanoylglycerol  (cytosol)

73. anteisoheptadecanoyl-CDPdiacylglycerol:sn-glycerol-3-phosphate 3-phosphatidyltransferase (rxn10260), EC 2.7.8.5
   Glycerol-3-phosphate + CDP-1,2-dianteisoheptadecanoylglycerol => CMP + Dianteisoheptadecanoylphosphatidylglycerophosphate  (cytosol)

74. isotetradecanoyl-phosphatidate cytidylyltransferase (rxn10222), EC 2.7.7.41
   CTP + 1,2-diisotetradecanoyl-sn-glycerol 3-phosphate <=> PPi + CDP-1,2-diisotetradecanoylglycerol  (cytosol)

75. isotetradecanoyl-CDPdiacylglycerol:sn-glycerol-3-phosphate 3-phosphatidyltransferase (rxn10261), EC 2.7.8.5
   Glycerol-3-phosphate + CDP-1,2-diisotetradecanoylglycerol => CMP + Diisotetradecanoylphosphatidylglycerophosphate  (cytosol)

76. isopentadecanoyl-phosphatidate cytidylyltransferase (rxn10223), EC 2.7.7.41
   CTP + 1,2-diisopentadecanoyl-sn-glycerol 3-phosphate <=> PPi + CDP-1,2-diisopentadecanoylglycerol  (cytosol)

77. isopentadecanoyl-CDPdiacylglycerol:sn-glycerol-3-phosphate 3-phosphatidyltransferase (rxn10262), EC 2.7.8.5
   Glycerol-3-phosphate + CDP-1,2-diisopentadecanoylglycerol => CMP + Diisopentadecanoylphosphatidylglycerophosphate  (cytosol)

78. anteisopentadecanoyl-phosphatidate cytidylyltransferase (rxn10224), EC 2.7.7.41
   CTP + 1,2-dianteisopentadecanoyl-sn-glycerol 3-phosphate <=> PPi + CDP-1,2-dianteisopentadecanoylglycerol  (cytosol)

79. anteisopentadecanoyl-CDPdiacylglycerol:sn-glycerol-3-phosphate 3-phosphatidyltransferase (rxn10263), EC 2.7.8.5
   Glycerol-3-phosphate + CDP-1,2-dianteisopentadecanoylglycerol => CMP + Dianteisopentadecanoylphosphatidylglycerophosphate  (cytosol)

80. isohexadecanoyl-phosphatidate cytidylyltransferase (rxn10225), EC 2.7.7.41
   CTP + 1,2-diisohexadecanoyl-sn-glycerol 3-phosphate <=> PPi + CDP-1,2-diisohexadecanoylglycerol  (cytosol)

81. isohexadecanoyl-CDPdiacylglycerol:sn-glycerol-3-phosphate 3-phosphatidyltransferase (rxn10264), EC 2.7.8.5
   Glycerol-3-phosphate + CDP-1,2-diisohexadecanoylglycerol => CMP + Diisohexadecanoylphosphatidylglycerophosphate  (cytosol)

82. D-Mannose-6-phosphate ketol-isomerase (rxn00559), EC 5.3.1.8
   D-mannose-6-phosphate <=> D-fructose-6-phosphate  (cytosol)

83. trans-1,2-dihydrobenzene-1,2-diol:NADP+ oxidoreductase (rxn00585), EC 1.3.1.20
   NADP + trans-1,2-Dihydrobenzene-1,2-diol => NADPH + H+ + Catechol  (cytosol)

84. Glycerophosphodiester glycerophosphohydrolase (rxn00622), EC 3.1.4.46
   H2O + Glycerophosphodiester => Alcohol + Glycerol-3-phosphate  (cytosol)

85. G3POA_BS (rxn05269), EC 2.3.1.15
   Glycerol-3-phosphate + 0.1 Palmitoyl-CoA + 0.03 strcoa + 0.03 Myristoyl-CoA + 0.07 fa11coa + 0.17 fa12coa + 0.01 fa1coa + 0.2 fa3coa + 0.34 fa4coa + 0.05 fa6coa <=> CoA + 0.01 1ag3p_BS  (cytosol)

86. glycerol-3-phosphate O-acyltransferase (rxn10410), EC 2.3.1.15
   Glycerol-3-phosphate + 0.1 Palmitoyl-CoA + 0.03 strcoa + 0.03 Myristoyl-CoA + 0.07 Iso-C17:0 CoA + 0.17 Anteiso-C17:0 CoA + 0.01 Iso-C14:0 CoA + 0.2 Iso-C15:0 CoA + 0.34 Anteiso-C15:0 CoA + 0.05 Iso-C16:0 CoA <=> CoA + 0.01 1ag3p_BS  (cytosol)

87. glycerol-3-phosphate acyltransferase (C12:0) (rxn08546), EC 2.3.1.15
   Glycerol-3-phosphate + Dodecanoyl-ACP => ACP + 1-dodecanoyl-sn-glycerol 3-phosphate  (cytosol)

88. tetradecanoyl-ACP:[acyl-carrier-protein] transferase (rxn05457), EC 2.3.1.1
   CoA + Myristoyl-ACP <=> Myristoyl-CoA + ACP  (cytosol)

89. myristoyl-glycerol-3-phosphate O-acyltransferase (rxn10203), EC 2.3.1.15
   Glycerol-3-phosphate + Myristoyl-CoA => CoA + 1-tetradecanoyl-sn-glycerol 3-phosphate  (cytosol)

90. 1-tetradecanoyl-sn-glycerol 3-phosphate O-acyltransferase (n-C14:0) (rxn08084), EC 2.3.1.51
   Myristoyl-ACP + 1-tetradecanoyl-sn-glycerol 3-phosphate => ACP + 1,2-ditetradecanoyl-sn-glycerol 3-phosphate  (cytosol)

91. 1-tetradec-7-enoyl-sn-glycerol 3-phosphate O-acyltransferase (n-C14:1) (rxn08085), EC 2.3.1.51
   Tetradecenoyl-ACP + 1-tetradec-7-enoyl-sn-glycerol 3-phosphate <=> ACP + 1,2-ditetradec-7-enoyl-sn-glycerol 3-phosphate  (cytosol)

92. 1-octadec-7-enoyl-sn-glycerol 3-phosphate O-acyltransferase (n-C18:1) (rxn08089), EC 2.3.1.51
   Octadecenoyl-ACP + 1-octadec-11-enoyl-sn-glycerol 3-phosphate <=> ACP + 1,2-dioctadec-11-enoyl-sn-glycerol 3-phosphate  (cytosol)

93. glycerol-3-phosphate acyltransferase (C14:1) (rxn08548), EC 2.3.1.15
   Glycerol-3-phosphate + Tetradecenoyl-ACP <=> ACP + 1-tetradec-7-enoyl-sn-glycerol 3-phosphate  (cytosol)

94. glycerol-3-phosphate acyltransferase (C18:1) (rxn08552), EC 2.3.1.15
   Glycerol-3-phosphate + Octadecenoyl-ACP <=> ACP + 1-octadec-11-enoyl-sn-glycerol 3-phosphate  (cytosol)

95. myristoyl-1-acylglycerol-3-phosphate O-acyltransferase (rxn10212), EC 2.3.1.51
   Myristoyl-CoA + 1-tetradecanoyl-sn-glycerol 3-phosphate => CoA + 1,2-ditetradecanoyl-sn-glycerol 3-phosphate  (cytosol)

96. 1-tetradecanoyl-sn-glycerol 3-phosphate O-acyltransferase (n-C12:0) (rxn08083), EC 2.3.1.51
   Dodecanoyl-ACP + 1-dodecanoyl-sn-glycerol 3-phosphate => ACP + 1,2-didodecanoyl-sn-glycerol 3-phosphate  (cytosol)

97. glycerol-3-phosphate acyltransferase (C14:0) (rxn08547), EC 2.3.1.15
   Glycerol-3-phosphate + Myristoyl-ACP => ACP + 1-tetradecanoyl-sn-glycerol 3-phosphate  (cytosol)

98. glycerol-3-phosphate acyltransferase (C16:0) (rxn08549), EC 2.3.1.15
   Glycerol-3-phosphate + Palmitoyl-ACP => ACP + 1-hexadecanoyl-sn-glycerol 3-phosphate  (cytosol)

99. 1-hexadecanoyl-sn-glycerol 3-phosphate O-acyltransferase (n-C16:0) (rxn08086), EC 2.3.1.51
   Palmitoyl-ACP + 1-hexadecanoyl-sn-glycerol 3-phosphate => ACP + 1,2-dihexadecanoyl-sn-glycerol 3-phosphate  (cytosol)

100. palmitoyl-1-acylglycerol-3-phosphate O-acyltransferase (rxn10211), EC 2.3.1.51
   Palmitoyl-CoA + 1-hexadecanoyl-sn-glycerol 3-phosphate => CoA + 1,2-dihexadecanoyl-sn-glycerol 3-phosphate  (cytosol)

101. glycerol-3-phosphate acyltransferase (C16:1) (rxn08550), EC 2.3.1.15
   Glycerol-3-phosphate + Hexadecenoyl-ACP => ACP + 1-hexadec-9-enoyl-sn-glycerol 3-phosphate  (cytosol)

102. 1-hexadec-7-enoyl-sn-glycerol 3-phosphate O-acyltransferase (n-C16:1) (rxn08087), EC 2.3.1.51
   Hexadecenoyl-ACP + 1-hexadec-9-enoyl-sn-glycerol 3-phosphate => ACP + 1,2-dihexadec-9-enoyl-sn-glycerol 3-phosphate  (cytosol)

103. glycerol-3-phosphate acyltransferase (C18:0) (rxn08551), EC 2.3.1.15
   Glycerol-3-phosphate + Octadecanoyl-ACP => ACP + 1-octadecanoyl-sn-glycerol 3-phosphate  (cytosol)

104. 1-octadecanoyl-sn-glycerol 3-phosphate O-acyltransferase (n-C18:0) (rxn08088), EC 2.3.1.51
   Octadecanoyl-ACP + 1-octadecanoyl-sn-glycerol 3-phosphate => ACP + 1,2-dioctadecanoyl-sn-glycerol 3-phosphate  (cytosol)

105. stearoyl-1-acylglycerol-3-phosphate O-acyltransferase (rxn10213), EC 2.3.1.51
   strcoa + 1-octadecanoyl-sn-glycerol 3-phosphate => CoA + 1,2-dioctadecanoyl-sn-glycerol 3-phosphate  (cytosol)

106. palmitoyl-glycerol-3-phosphate O-acyltransferase (rxn10202), EC 2.3.1.15
   Glycerol-3-phosphate + Palmitoyl-CoA => CoA + 1-hexadecanoyl-sn-glycerol 3-phosphate  (cytosol)

107. isoheptadecanoyl-glycerol-3-phosphate O-acyltransferase (rxn10205), EC 2.3.1.15
   Glycerol-3-phosphate + fa11coa => CoA + 1-isoheptadecanoyl-sn-glycerol 3-phosphate  (cytosol)

108. isoheptadecanoyl-1-acylglycerol-3-phosphate O-acyltransferase (rxn10214), EC 2.3.1.51
   fa11coa + 1-isoheptadecanoyl-sn-glycerol 3-phosphate => CoA + 1,2-diisoheptadecanoyl-sn-glycerol 3-phosphate  (cytosol)

109. anteisoheptadecanoyl-glycerol-3-phosphate O-acyltransferase (rxn10206), EC 2.3.1.15
   Glycerol-3-phosphate + fa12coa => CoA + 1-anteisoheptadecanoyl-sn-glycerol 3-phosphate  (cytosol)

110. anteisoheptadecanoyl-1-acylglycerol-3-phosphate O-acyltransferase (rxn10215), EC 2.3.1.51
   fa12coa + 1-anteisoheptadecanoyl-sn-glycerol 3-phosphate => CoA + 1,2-dianteisoheptadecanoyl-sn-glycerol 3-phosphate  (cytosol)

111. isotetradecanoyl-glycerol-3-phosphate O-acyltransferase (rxn10207), EC 2.3.1.15
   Glycerol-3-phosphate + fa1coa => CoA + 1-isotetradecanoyl-sn-glycerol 3-phosphate  (cytosol)

112. isotetradecanoyl-1-acylglycerol-3-phosphate O-acyltransferase (rxn10216), EC 2.3.1.51
   fa1coa + 1-isotetradecanoyl-sn-glycerol 3-phosphate => CoA + 1,2-diisotetradecanoyl-sn-glycerol 3-phosphate  (cytosol)

113. isopentadecanoyl-glycerol-3-phosphate O-acyltransferase (rxn10208), EC 2.3.1.15
   Glycerol-3-phosphate + fa3coa => CoA + 1-isopentadecanoyl-sn-glycerol 3-phosphate  (cytosol)

114. isopentadecanoyl-1-acylglycerol-3-phosphate O-acyltransferase (rxn10217), EC 2.3.1.51
   fa3coa + 1-isopentadecanoyl-sn-glycerol 3-phosphate => CoA + 1,2-diisopentadecanoyl-sn-glycerol 3-phosphate  (cytosol)

115. anteisopentadecanoyl-glycerol-3-phosphate O-acyltransferase (rxn10209), EC 2.3.1.15
   Glycerol-3-phosphate + fa4coa => CoA + 1-anteisopentadecanoyl-sn-glycerol 3-phosphate  (cytosol)

116. anteisopentadecanoyl-1-acylglycerol-3-phosphate O-acyltransferase (rxn10218), EC 2.3.1.51
   fa4coa + 1-anteisopentadecanoyl-sn-glycerol 3-phosphate => CoA + 1,2-dianteisopentadecanoyl-sn-glycerol 3-phosphate  (cytosol)

117. isohexadecanoyl-glycerol-3-phosphate O-acyltransferase (rxn10210), EC 2.3.1.15
   Glycerol-3-phosphate + fa6coa => CoA + 1-isohexadecanoyl-sn-glycerol 3-phosphate  (cytosol)

118. isohexadecanoyl-1-acylglycerol-3-phosphate O-acyltransferase (rxn10219), EC 2.3.1.51
   fa6coa + 1-isohexadecanoyl-sn-glycerol 3-phosphate => CoA + 1,2-diisohexadecanoyl-sn-glycerol 3-phosphate  (cytosol)

119. Glycerone phosphate phosphohydrolase (alkaline optimum) (rxn00743), EC 3.1.3.1
   H2O + Glycerone-phosphate => Phosphate + H+ + Glycerone  (cytosol)

120. sn-Glycero-3-phospho-1-inositol glycerophosphohydrolase (rxn00889), EC 3.1.4.44, 3.1.4.46
   H2O + sn-glycero-3-Phospho-1-inositol => Glycerol-3-phosphate + L-Inositol  (cytosol)

121. 5-Methyltetrahyfrofolate:(acceptor) oxidoreductase (rxn00909), EC 1.5.1.20, 1.7.99.5
   5-10-Methylenetetrahydrofolate + FADH2 <=> FAD + 5-Methyltetrahydrofolate  (cytosol)

122. S-(5-deoxy-D-ribos-5-yl)-L-homocysteine homocysteine-lyase (rxn00955), EC 4.4.1.21
   H2O + S-Ribosylhomocysteine => D-Ribose + Homocysteine  (cytosol)

123. citrate hydro-lyase (rxn00973), EC 4.2.1.3
   Citrate <=> Isocitrate  (cytosol)

124. alpha-D-Glucosiduronate glucuronohydrolase (rxn01078), EC 3.2.1.139
   H2O + alpha-D-Glucuronoside => Alcohol + Glucuronate  (cytosol)

125. Bilirubin beta-diglucuronide glucuronosohydrolase (rxn11641), EC 1.-.-.-, 3.2.1.31
   2 H2O + 6 H+ + Bilirubin-bisglucuronoside + Donor <=> 2 Glucuronate + D-Urobilinogen + Oxidized donor  (cytosol)

126. Lactose 6-phosphate galactohydrolase (rxn01228), EC 3.2.1.23
   H2O + Lactose-6-phosphate => Phosphate + H+ + LACT  (cytosol)

127. Lactose galactohydrolase (rxn00816), EC 3.2.1.108, 3.2.1.23
   H2O + LACT => D-Glucose + Galactose  (cytosol)

128. Amylomaltase (maltohexaose) (rxn08129), EC 2.4.1.25
   Maltose + Maltohexaose <=> D-Glucose + Maltoheptaose  (cytosol)

129. Glucokinase (rxn09502), EC 2.7.1.2
   ATP + D-Glucose => ADP + beta-D-Glucose 6-phosphate  (cytosol)

130. beta-glucosidase (methyl-alpha-D-glucoside) (rxn09978), EC 3.2.1.21
   H2O + alpha-Methyl-D-glucoside <=> D-Glucose + Methanol  (cytosol)

131. beta-glucosidase (rxn09979), EC 3.2.1.21
   H2O + beta-Methylglucoside <=> D-Glucose + Methanol  (cytosol)

132. Protein-L-glutamate-O4-methyl-ester acylhydrolase (rxn06196), EC 3.1.1.61
   H2O + Protein glutamate methyl ester <=> H+ + Methanol + Protein glutamate  (cytosol)

133. S-Adenosyl-L-methionine:protein-L-glutamate O-methyltransferase (rxn06195), EC 2.1.1.80
   S-Adenosyl-L-methionine + Protein glutamate => S-Adenosyl-homocysteine + Protein glutamate methyl ester  (cytosol)

134. uroporphyrinogen methyltransferase (rxn09557), EC 2.1.1.107
   2 S-Adenosyl-L-methionine + UroporphyrinogenIII <=> 2 S-Adenosyl-homocysteine + 4 H+ + Sirohydrochlorin  (cytosol)

135. S-adenosyl-L-methionine:dTDP-3-amino-3,4,6-trideoxy-D-glucoseN-methyltransferase (dTDP-D-desosamine-forming) (rxn14328), EC 2.1.1.-
   2 S-Adenosyl-L-methionine + dTDP-3-amino-3,4,6-trideoxy-D-glucose <=> 2 S-Adenosyl-homocysteine + dTDP-alpha-D-desosamine  (cytosol)

136. sirohydrochlorin ferrochelatase (rxn12221)
   Fe2+ + Sirohydrochlorin <=> 2 H+ + Siroheme  (cytosol)

137. aldose-1-epimerase (rxn08582), EC 5.1.3.3
   beta D-Galactose <=> Galactose  (cytosol)

138. Pyrimidine-5'-nucleotide phosphoribo(deoxyribo)hydrolase (rxn01562), EC 3.2.2.10
   H2O + Pyrimidine 5'-nucleotide => 3 H+ + ribose-5-phosphate + Pyrimidine  (cytosol)

139. Purine nucleoside:orthophosphate ribosyltransferase (rxn01684), EC 2.4.2.1
   Phosphate + H+ + Nebularine <=> Purine + Ribose 1-phosphate  (cytosol)

140. Shikimate:NADP+ 5-oxidoreductase (rxn01741), EC 1.1.1.25
   NADPH + H+ + 5-Dehydroshikimate => NADP + Shikimate  (cytosol)

141. O-Succinyl-L-homoserine succinate-lyase (adding cysteine) (rxn01816), EC 2.5.1.48, 4.2.99.9
   Succinate + Cystathionine <=> L-Cysteine + O-Succinyl-L-homoserine  (cytosol)

142. thiazole phosphate synthesis (xylulose 5-phosphate), yeast-specific (rxn09631)
   Glycine + H+ + L-Cysteine + D-Xylulose5-phosphate + O-Acetyl-L-homoserine => 3 H2O + CO2 + NH3 + Pyruvate + Acetate + GABA + 4-Methyl-5--2-phosphoethyl-thiazole  (cytosol)

143. O-Acetylhomoserine succinate-lyase (adding cysteine) (rxn03382), EC 2.5.1.48
   Selenocysteine + O-Acetylhomoserine <=> Acetate + H+ + Selenocystathionine  (cytosol)

144. Selenocystathionine Lysteine-lyase (deaminating) (rxn03374), EC 4.4.1.1
   H2O + Selenocystathionine <=> NH3 + 2-Oxobutyrate + Selenocysteine  (cytosol)

145. 5alpha-cholestan-3-one:NADP+ delta7-oxidoreductase (rxn01901), EC 1.3.1.22
   NADPH + H+ + Cholestenone => NADP + 5alpha-Cholestan-3-one  (cytosol)

146. 2-Propyn-1-al:NAD+ oxidoreductase (rxn02106), EC 1.2.1.3
   H2O + NAD + 2-Propyn-1-al => NADH + 2 H+ + Propynoate  (cytosol)

147. dTDPglucose 4-epimerase (rxn02138), EC 5.1.3.2
   dTDPglucose <=> dTDP-galactose  (cytosol)

148. 2-Acetolactate methylmutase (rxn02187), EC 5.4.99.3, 1.1.1.86
   2-Oxo-3-hydroxyisovalerate => ALCTT  (cytosol)

149. (2R,3S)-2,3-dimethylmalate hydro-lyase (dimethylmaleate-forming) (rxn02203), EC 4.2.1.85
   (2R,3S)-2,3-Dimethylmalate <=> H2O + Dimethylmaleic acid  (cytosol)

150. Galactosylglycerol galactohydrolase (rxn02581), EC 3.2.1.23
   H2O + Galactosylglycerol => Glycerol + Galactose  (cytosol)

151. Digalactosylceramide galactohydrolase (rxn02822), EC 3.2.1.22
   H2O + Digalactosylceramide => Galactose + Cerebroside  (cytosol)

152. N-Acetylmuramoyl-Ala amidohydrolase (rxn02875), EC 3.5.1.28
   H2O + N-Acetylmuramoyl-Ala <=> L-Alanine + N-Acetyl-D-muramoate  (cytosol)

153. N-Acetylmuramoyl-Ala amidohydrolase (rxn14346), EC 3.5.1.28
   H2O + N-Acetylmuramoyl-Ala <=> L-Alanine + N-Acetylmuramate  (cytosol)

154. Trihexosylceramide N-acetylhexosaminohydrolase (rxn02922), EC 3.2.1.52
   H2O + Globoside => N-Acetyl-D-chondrosamine + Trihexosylceramide  (cytosol)

155. (S)-4-Amino-5-oxopentanoate:NADP+ 5-oxidoreductase (rxn02990), EC 1.2.1.41
   NADP + Phosphate + L-Glutamate1-semialdehyde <=> NADPH + L-Glutamyl 1-phosphate  (cytosol)

156. ATP:L-methione S-adenosyltransferase (rxn03264), EC 2.5.1.6
   H2O + ATP + Selenomethionine <=> Phosphate + PPi + Se-Adenosylselenomethionine  (cytosol)

157. rxn03282, EC 1.1.1.1
   NAD + 5beta-Cholestane-3alpha,7alpha,26-triol <=> NADH + H+ + 3alpha,7alpha-Dihydroxy-5beta-cholestan-26-al  (cytosol)

158. 3alpha,7alpha-Dihydroxy-5beta-cholestan-26-al:NAD+ oxidoreductase (rxn03106), EC 1.2.1.3
   H2O + NAD + 3alpha,7alpha-Dihydroxy-5beta-cholestan-26-al => NADH + 2 H+ + 3alpha,7alpha-Dihydroxy-5beta-cholestanate  (cytosol)

159. ATP:adenylylsulfate 3'-phosphotransferase (rxn03372), EC 2.7.1.25
   ATP + Adenylylselenate <=> ADP + H+ + 3'-Phosphoadenylylselenate  (cytosol)

160. Bilirubin beta-diglucuronide glucuronosohydrolase (rxn03387), EC 3.2.1.31
   2 H2O + 4 H+ + Bilirubin-bisglucuronoside => 2 Glucuronate + D-Urobilinogen  (cytosol)

161. Undecaprenyl-diphospho-N-acetylmuramoyl-(N-acetylglucosamine)- (rxn03409), EC 6.3.1.2
   ATP + NH3 + Undecaprenyl-diphospho-N-acetylmuramoyl--N-acetylglucosamine-L-ala-D-glu-meso-2-6-diaminopimeloyl-D-ala-D-ala => ADP + Phosphate + H+ + Undecaprenyl-diphospho-N-acetylmuramoyl-(N-acetylglucosamine)-L-alanyl-D-glutaminyl-meso-2,6-diaminopimeloyl-D-alanyl-D-alanine  (cytosol)

162. Gal-beta1->3GalNAc-beta1->4Gal-beta1->4Glc-beta1->1'Cer (rxn03462), EC 3.2.1.23
   H2O + GA1 => Galactose + GA2  (cytosol)

163. beta-D-Galactosyl-1,4-beta-D-glucosylceramide (rxn02495), EC 3.2.1.52
   H2O + GA2 => N-Acetyl-D-chondrosamine + LacCer  (cytosol)

164. rxn03548, EC 1.1.1.1
   trans-3-Chloro-2-propene-1-ol => 2 H+ + 3-Chloroallyl aldehyde  (cytosol)

165. ADPglucose:sn-glycerol-3-phosphate 2-beta-D-glucosyltransferase (rxn03553), EC 1.2.1.3
   H2O + 3-Chloroallyl aldehyde => 3 H+ + cis-3-Chloroacrylic acid  (cytosol)